Organism: Tarenaya hassleriana
Source: MapMan bin assignment (PLAZA 5.0)

Component (2):
THA.LOC104810120, THA.LOC104824334

Component (3):
THA.LOC104804533, THA.LOC104814501, THA.LOC104827072

Component (2):
THA.LOC104826057 THA.LOC104801115

MapMan bin: Protein biosynthesis > translation initiation > Pre-Initiation Complex (PIC) module > eIF2 Met-tRNA binding factor activity > eIF2 Met-tRNA binding factor complex
Identifier: 17.4.1.2.1
Parent bin: Protein biosynthesis > translation initiation > Pre-Initiation Complex (PIC) module > eIF2 Met-tRNA binding factor activity
Child terms with annotated genes: Protein biosynthesis > translation initiation > Pre-Initiation Complex (PIC) module > eIF2 Met-tRNA binding factor activity > eIF2 Met-tRNA binding factor complex > component eIF2-alpha (2); Protein biosynthesis > translation initiation > Pre-Initiation Complex (PIC) module > eIF2 Met-tRNA binding factor activity > eIF2 Met-tRNA binding factor complex > component eIF2-beta (3); Protein biosynthesis > translation initiation > Pre-Initiation Complex (PIC) module > eIF2 Met-tRNA binding factor activity > eIF2 Met-tRNA binding factor complex > component eIF2-gamma (2)
